Organism: Fictibacillus arsenicus. Proteins placed by automatic annotation (unreviewed entries).

Member: acyl phosphate:glycerol-3-phosphate acyltransferase (EC 2.3.1.275). Genes: plsY (ABE41_010815, A0A1B1Z507), plsY (ABE41_011905, A0A1B1Z5G2), plsY (ABE41_020220, A0A1B1ZAA6)
  an acyl phosphate + sn-glycerol 3-phosphate = a 1-acyl-sn-glycero-3-phosphate + phosphate [RHEA:34075]
Member: phosphate acyltransferase (EC 2.3.1.274). Genes: plsX (ABE41_009530, A0A1B1Z4J0)
  a fatty acyl-[ACP] + phosphate = an acyl phosphate + holo-[ACP] [RHEA:42292]

Pathway: phospholipid metabolism (lipid metabolism) in Fictibacillus arsenicus.
